Thiamine diphosphate biosynthesis in Dokdonella fugitiva

Class: Cofactor biosynthesis. Proteins placed by automatic annotation (unreviewed entries).

Sub-pathway: thiamine phosphate from 4-amino-2-methyl-5-diphosphomethylpyrimidine and 4-methyl-5-(2-phosphoethyl)-thiazole
Step 1 of 1: thiamine phosphate synthase (EC 2.5.1.3). Genes: thiE (FHW12_002057, A0A839EYX0)
  2-[(2R,5Z)-2-carboxy-4-methylthiazol-5(2H)-ylidene]ethyl phosphate + 4-amino-2-methyl-5-(diphosphooxymethyl)pyrimidine + 2 H(+) = thiamine phosphate + CO2 + diphosphate [RHEA:47844]
  4-methyl-5-(2-phosphooxyethyl)-thiazole + 4-amino-2-methyl-5-(diphosphooxymethyl)pyrimidine + H(+) = thiamine phosphate + diphosphate [RHEA:22328]
  2-(2-carboxy-4-methylthiazol-5-yl)ethyl phosphate + 4-amino-2-methyl-5-(diphosphooxymethyl)pyrimidine + 2 H(+) = thiamine phosphate + CO2 + diphosphate [RHEA:47848]
Step 1 of 1: thiamine phosphate synthase (EC 2.5.1.3). Genes: thiE (EV148_101368, A0A4R2IE86)
  2-(2-carboxy-4-methylthiazol-5-yl)ethyl phosphate + 4-amino-2-methyl-5-(diphosphooxymethyl)pyrimidine + 2 H(+) = thiamine phosphate + CO2 + diphosphate [RHEA:47848]
  4-methyl-5-(2-phosphooxyethyl)-thiazole + 4-amino-2-methyl-5-(diphosphooxymethyl)pyrimidine + H(+) = thiamine phosphate + diphosphate [RHEA:22328]
  2-[(2R,5Z)-2-carboxy-4-methylthiazol-5(2H)-ylidene]ethyl phosphate + 4-amino-2-methyl-5-(diphosphooxymethyl)pyrimidine + 2 H(+) = thiamine phosphate + CO2 + diphosphate [RHEA:47844]

Sub-pathway: thiamine diphosphate from thiamine phosphate
Step 1 of 1: thiamine-phosphate kinase (EC 2.7.4.16). Genes: thiL (EV148_10192, A0A4R2IEQ5), thiL (FHW12_002657, A0A839F8A6)
  thiamine phosphate + ATP = thiamine diphosphate + ADP [RHEA:15913]

Not placed at a step:
Member: phosphomethylpyrimidine synthase (EC 4.1.99.17). Genes: thiC (EV148_101393, A0A4R2IE97), thiC (FHW12_002034, A0A839F438)
  5-amino-1-(5-phospho-beta-D-ribosyl)imidazole + S-adenosyl-L-methionine = 4-amino-2-methyl-5-(phosphooxymethyl)pyrimidine + CO + 5'-deoxyadenosine + formate + L-methionine + 3 H(+) [RHEA:24840]
Member: thiazole synthase (EC 2.8.1.10). Genes: thiG (EV148_101230, A0A4R2IDW4), thiG (FHW12_002793, A0A839F658)
  [ThiS sulfur-carrier protein]-C-terminal-Gly-aminoethanethioate + 2-iminoacetate + 1-deoxy-D-xylulose 5-phosphate = [ThiS sulfur-carrier protein]-C-terminal Gly-Gly + 2-[(2R,5Z)-2-carboxy-4-methylthiazol-5(2H)-ylidene]ethyl phosphate + 2 H2O + H(+) [RHEA:26297]
Other members. Genes: EV148_102263 (A0A4R2IDR1), FHW12_002263 (A0A839F2F2)
